A KEGG organism pathway
Organism: Kitasatospora camelliae (Prokaryotes > Bacteria > Actinomycetota > Kitasatospora)
The steps and any description are KEGG's general ones. This genome's genes are matched to them by orthology.
Only part of this genome's gene assignments is listed here.

Reaction sequence 1:
Step 1: Glycine + Lipoylprotein <=> [Protein]-S8-aminomethyldihydrolipoyllysine + CO2 (R03425, EC 1.4.4.2). Catalysed by glycine cleavage system P protein (glycine dehydrogenase): gcvP (ABWK59_07315).
Step 2: [Protein]-S8-aminomethyldihydrolipoyllysine + Tetrahydrofolate <=> Dihydrolipoylprotein + 5,10-Methylenetetrahydrofolate + Ammonia (R04125, EC 2.1.2.10). Catalysed by glycine cleavage system T protein (aminomethyltransferase): gcvT (ABWK59_22375).
Step 3: Dihydrolipoylprotein => Lipoylprotein. Dihydrolipoylprotein + NAD+ <=> Lipoylprotein + NADH + H+ (R03815, EC 1.8.1.4). Catalysed by dihydrolipoyl dehydrogenase: lpdA (ABWK59_10265).
Step 4: From the substrate of step 2: Glycine + Tetrahydrofolate => Ammonia + 5,10-Methylenetetrahydrofolate. Glycine + Tetrahydrofolate + NAD+ <=> 5,10-Methylenetetrahydrofolate + Ammonia + CO2 + NADH + H+ (R01221, EC 1.4.1.27). Catalysed by glycine cleavage system P protein (glycine dehydrogenase): gcvP; dihydrolipoyl dehydrogenase: lpdA; glycine cleavage system T protein (aminomethyltransferase): gcvT; glycine cleavage system H protein: gcvH (ABWK59_16825), gcvH (ABWK59_22370).

Reaction sequence 2 (genes listed for only part of it):
Step 1: 3-Phospho-D-glycerate <=> 3-Phosphonooxypyruvate. 3-Phospho-D-glycerate + NAD+ <=> 3-Phosphonooxypyruvate + NADH + H+ (R01513, EC 1.1.1.95). Catalysed by D-3-phosphoglycerate dehydrogenase / 2-oxoglutarate reductase: serA (ABWK59_22520).
Step 2: 3-Phosphonooxypyruvate <=> O-Phospho-L-serine. O-Phospho-L-serine + 2-Oxoglutarate <=> 3-Phosphonooxypyruvate + L-Glutamate (R04173, EC 2.6.1.52). Catalysed by phosphoserine aminotransferase: serC (ABWK59_19645).
Step 3: O-Phospho-L-serine => L-Serine. Reaction R00582.

Further reactions:
L-Aspartate 4-semialdehyde => L-2,4-Diaminobutanoate. L-Glutamate + L-Aspartate 4-semialdehyde <=> 2-Oxoglutarate + L-2,4-Diaminobutanoate (R06977, EC 2.6.1.76). Catalysed by diaminobutyrate-2-oxoglutarate transaminase: ABWK59_26810.
L-Homoserine => O-Phospho-L-homoserine. ATP + L-Homoserine <=> ADP + O-Phospho-L-homoserine (R01771, EC 2.7.1.39). Catalysed by homoserine kinase: thrB (ABWK59_21995).
O-Phospho-L-homoserine => L-Threonine. O-Phospho-L-homoserine + H2O <=> L-Threonine + Orthophosphate (R01466, EC 4.2.3.1). Catalysed by threonine synthase: thrC (ABWK59_19425), thrC (ABWK59_21990).
Sarcosine => Glycine. Sarcosine + H2O + Oxygen <=> Glycine + Formaldehyde + Hydrogen peroxide (R00610, EC 1.5.3.1). Catalysed by sarcosine oxidase, subunit gamma: soxG (ABWK59_34990).
Sarcosine => Glycine. Sarcosine + Tetrahydrofolate + Oxygen <=> Glycine + 5,10-Methylenetetrahydrofolate + Hydrogen peroxide (R12967, EC 1.5.3.24). Catalysed by sarcosine oxidase, subunit gamma: soxG.
Glycine <=> L-Serine. 5,10-Methylenetetrahydrofolate + Glycine + H2O <=> Tetrahydrofolate + L-Serine (R00945, EC 2.1.2.1). Catalysed by glycine hydroxymethyltransferase: ABWK59_22035.
Choline => Betaine aldehyde. Choline + Acceptor <=> Betaine aldehyde + Reduced acceptor (R01025, EC 1.1.99.1). Catalysed by choline dehydrogenase: betA (ABWK59_34970).
L-Threonine => L-2-Amino-3-oxobutanoic acid. L-Threonine + NAD+ <=> L-2-Amino-3-oxobutanoic acid + NADH + H+ (R01465, EC 1.1.1.103). Catalysed by threonine 3-dehydrogenase: tdh (ABWK59_30140).
L-Serine => L-Tryptophan. L-Serine + Indoleglycerol phosphate <=> L-Tryptophan + D-Glyceraldehyde 3-phosphate + H2O (R02722, EC 4.2.1.20). Catalysed by tryptophan synthase alpha chain: trpA (ABWK59_09505).

Name of this pathway: Glycine, serine and threonine metabolism - Kitasatospora camelliae
KEGG pathway kcm00260
Class: Metabolism > Amino acid metabolism

Modules complete in this genome:
Glycine cleavage system (M00621)
